A KEGG organism pathway
Organism: Citrobacter rodentium (Prokaryotes > Bacteria > Enterobacteria > Citrobacter)
Projected from a reference pathway through KEGG orthologs, so not all of it need apply to this organism.

## Reaction sequence 1
1) D-Fructose 6-phosphate <=> D-Mannose 6-phosphate. D-Mannose 6-phosphate <=> D-Fructose 6-phosphate (R00772, EC 5.3.1.8). Catalysed by mannose-6-phosphate isomerase: manA (ROD_14511).
2) D-Mannose 6-phosphate <=> D-Mannose 1-phosphate (R01818, EC 5.4.2.8). Catalysed by phosphomannomutase: manB (ROD_21841).
3) D-Mannose 1-phosphate => GDP-mannose. GTP + D-Mannose 1-phosphate <=> Diphosphate + GDP-mannose (R00885, EC 2.7.7.13). Catalysed by mannose-1-phosphate guanylyltransferase: manC (ROD_21851).

## Reaction sequence 2
1) GDP-mannose => GDP-4-dehydro-6-deoxy-D-mannose. GDP-mannose <=> GDP-4-dehydro-6-deoxy-D-mannose + H2O (R00888, EC 4.2.1.47). Catalysed by GDPmannose 4,6-dehydratase: gmd (ROD_21891).
2) GDP-4-dehydro-6-deoxy-D-mannose => GDP-L-fucose. GDP-L-fucose + NADP+ <=> GDP-4-dehydro-6-deoxy-D-mannose + NADPH + H+ (R05692, EC 1.1.1.271). Catalysed by GDP-L-fucose synthase: fcl (ROD_21881).

## Further reactions
  D-Fructose => D-Fructose 6-phosphate. ATP + D-Fructose <=> ADP + D-Fructose 6-phosphate (R00760, EC 2.7.1.4). Catalysed by fructokinase: mak (ROD_04381).
  D-Fructose 6-phosphate => D-Fructose 1,6-bisphosphate. ATP + D-Fructose 6-phosphate <=> ADP + D-Fructose 1,6-bisphosphate (R00756, EC 2.7.1.11). Catalysed by 6-phosphofructokinase 1: pfkA (ROD_38341); 6-phosphofructokinase 2: pfkB (ROD_13331).
  D-Fructose 1,6-bisphosphate => D-Fructose 6-phosphate. D-Fructose 1,6-bisphosphate + H2O <=> D-Fructose 6-phosphate + Orthophosphate (R00762, EC 3.1.3.11). Catalysed by fructose-1,6-bisphosphatase II: glpX (ROD_38231); fructose-1,6-bisphosphatase I: fbp (ROD_32931).
  D-Fructose 1,6-bisphosphate <=> D-Glyceraldehyde 3-phosphate. D-Fructose 1,6-bisphosphate <=> Glycerone phosphate + D-Glyceraldehyde 3-phosphate (R01068, EC 4.1.2.13). Catalysed by fructose-bisphosphate aldolase, class II: fbaA (ROD_50681); fructose-bisphosphate aldolase, class I: fbaB (ROD_22221).
  D-Glyceraldehyde 3-phosphate <=> Glycerone phosphate (R01015, EC 5.3.1.1). Catalysed by triosephosphate isomerase (TIM): tpiA (ROD_38281).
  D-Fructose 1-phosphate <=> Glycerone phosphate + D-Glyceraldehyde (R02568, EC 4.1.2.13). Catalysed by fructose-bisphosphate aldolase, class II: fbaA; fructose-bisphosphate aldolase, class I: fbaB.
  D-Fructose 1-phosphate => D-Fructose 1,6-bisphosphate. ATP + D-Fructose 1-phosphate <=> ADP + D-Fructose 1,6-bisphosphate (R13203, EC 2.7.1.56). Catalysed by 1-phosphofructokinase: fruK (ROD_22951).
  D-Fructose => D-Fructose 1-phosphate. Protein N(pi)-phospho-L-histidine + D-Fructose <=> Protein histidine + D-Fructose 1-phosphate (R03232, EC 2.7.1.202). Catalysed by fructose PTS system EIIBC or EIIC component: fruA (ROD_22941).
  D-Mannose => D-Mannose 6-phosphate. Protein N(pi)-phospho-L-histidine + D-Mannose <=> Protein histidine + D-Mannose 6-phosphate (R02630, EC 2.7.1.191). Catalysed by mannose PTS system EIIA component: ROD_00311, ROD_38571; mannose PTS system EIIAB component: manX (ROD_18551); mannose PTS system EIIC component: ROD_00291, manY (ROD_18561); mannose PTS system EIID component: manZ (ROD_18571).
  2-(alpha-D-Mannosyl)-3-phosphoglycerate => 2-O-(alpha-D-Mannosyl)-D-glycerate. 2-(alpha-D-Mannosyl)-3-phosphoglycerate + H2O <=> 2-O-(alpha-D-Mannosyl)-D-glycerate + Orthophosphate (R05790, EC 3.1.3.70). Catalysed by mannosyl-3-phosphoglycerate phosphatase: ROD_20341.
  L-Rhamnose <=> L-Rhamnulose (R02437, EC 5.3.1.14). Catalysed by L-rhamnose isomerase: rhaA (ROD_38481).
  L-Rhamnulose => L-Rhamnulose 1-phosphate. ATP + L-Rhamnulose <=> ADP + L-Rhamnulose 1-phosphate (R03014, EC 2.7.1.5). Catalysed by rhamnulokinase: rhaB (ROD_38471).
  L-Rhamnulose 1-phosphate => (S)-Lactaldehyde + Glycerone phosphate. L-Rhamnulose 1-phosphate <=> Glycerone phosphate + (S)-Lactaldehyde (R02263, EC 4.1.2.19). Catalysed by rhamnulose-1-phosphate aldolase: rhaD (ROD_38491).
  L-Rhamnonate => 2-Dehydro-3-deoxy-L-rhamnonate. L-Rhamnonate <=> 2-Dehydro-3-deoxy-L-rhamnonate + H2O (R03774, EC 4.2.1.90). Catalysed by L-rhamnonate dehydratase: ROD_26601.
  2-Dehydro-3-deoxy-L-rhamnonate => (S)-Lactaldehyde. 2-Dehydro-3-deoxy-L-rhamnonate <=> (S)-Lactaldehyde + Pyruvate (R02261, EC 4.1.2.53). Catalysed by 2-dehydro-3-deoxy-L-rhamnonate aldolase: ROD_26581.
  D-Sorbitol <=> D-Fructose. D-Sorbitol + NAD+ <=> D-Fructose + NADH + H+ (R00875, EC 1.1.1.14). Catalysed by L-iditol 2-dehydrogenase: ROD_12801.
  alpha-D-Glucose <=> D-Fructose (R00878, EC 5.3.1.5). Catalysed by xylose isomerase: xylA (ROD_42411).
  D-Sorbitol => Sorbitol 6-phosphate. Protein N(pi)-phospho-L-histidine + D-Sorbitol <=> Protein histidine + Sorbitol 6-phosphate (R05820, EC 2.7.1.198). Catalysed by glucitol/sorbitol PTS system EIIA component: srlB (ROD_31101), ROD_50571; glucitol/sorbitol PTS system EIIB component: srlE (ROD_31111); glucitol/sorbitol PTS system EIIC component: srlA (ROD_31121).
  Sorbitol 6-phosphate <=> D-Fructose 6-phosphate. Sorbitol 6-phosphate + NAD+ <=> D-Fructose 6-phosphate + NADH + H+ (R07133, EC 1.1.1.140). Catalysed by sorbitol-6-phosphate 2-dehydrogenase: srlD (ROD_31091).
  L-Fucose <=> L-Fuculose (R03163, EC 5.3.1.25, 5.3.1.3). Catalysed by L-fucose/D-arabinose isomerase: fucI (ROD_28471).
  L-Fuculose => L-Fuculose 1-phosphate. ATP + L-Fuculose <=> ADP + L-Fuculose 1-phosphate (R03241, EC 2.7.1.51). Catalysed by L-fuculokinase: fucK (ROD_28481).
  L-Fuculose 1-phosphate => (S)-Lactaldehyde + Glycerone phosphate. L-Fuculose 1-phosphate <=> Glycerone phosphate + (S)-Lactaldehyde (R02262, EC 4.1.2.17). Catalysed by L-fuculose-phosphate aldolase: fucA (ROD_28411).
  D-Allose => D-Allose 6-phosphate. ATP + D-Allose <=> ADP + D-Allose 6-phosphate (R03576, EC 2.7.1.55). Catalysed by allose kinase: alsK (ROD_34691).
  D-Allose 6-phosphate <=> D-Allulose 6-phosphate (R09030, EC 5.3.1.6). Catalysed by ribose 5-phosphate isomerase B: rpiB (ROD_03781), rpiB (ROD_34751), rpiB (ROD_50581).
  D-Allulose 6-phosphate <=> D-Fructose 6-phosphate (R09031, EC 5.1.3.-). Catalysed by D-allulose-6-phosphate 3-epimerase: alsE (ROD_34701).
  alpha-L-Fucopyranose <=> beta-L-Fucopyranose (R10764, EC 5.1.3.29). Catalysed by L-fucose mutarotase: fucU (ROD_28491).
  D-Mannitol 1-phosphate <=> D-Fructose 6-phosphate. D-Mannitol 1-phosphate + NAD+ <=> D-Fructose 6-phosphate + NADH + H+ (R00758, EC 1.1.1.17). Catalysed by mannitol-1-phosphate 5-dehydrogenase: mtlD (ROD_42211).
  D-Mannitol 1-phosphate <=> Mannitol. D-Mannitol 1-phosphate + H2O <=> Mannitol + Orthophosphate (R02167, EC 3.1.3.22). Catalysed by mannitol-1-/sugar-/sorbitol-6-phosphatase: ROD_26951; mannitol-1-/sugar-/sorbitol-6-/2-deoxyglucose-6-phosphatase: ROD_13291.
  Mannitol => D-Mannitol 1-phosphate. Protein N(pi)-phospho-L-histidine + Mannitol <=> Protein histidine + D-Mannitol 1-phosphate (R02704, EC 2.7.1.197). Catalysed by mannitol PTS system EIICBA or EIICB component: mtlA (ROD_42221).

The pathway described above: Fructose and mannose metabolism - Citrobacter rodentium
KEGG pathway cro00051
Class: Metabolism > Carbohydrate metabolism

## Modules complete in this genome
  GDP-L-Fuc biosynthesis, GDP-Man => GDP-L-Fuc (M01016)
  GDP-Man biosynthesis, Fru-6P => GDP-Man (M01000)
